Organism: Secundilactobacillus collinoides. Proteins placed by automatic annotation (unreviewed entries).

Member: glycine hydroxymethyltransferase (EC 2.1.2.1). Genes: glyA (TY91_08790, A0A166GUW3)
  (6R)-5,10-methylene-5,6,7,8-tetrahydrofolate + glycine + H2O = (6S)-5,6,7,8-tetrahydrofolate + L-serine [RHEA:15481]
Member: methylenetetrahydrofolate reductase (NADH) (EC 1.5.1.54); methylenetetrahydrofolate reductase [NAD(P)H] (EC 1.5.1.20). Genes: TY91_03050 (A0A161XWF3)
  (6S)-5-methyl-5,6,7,8-tetrahydrofolate + NAD(+) = (6R)-5,10-methylene-5,6,7,8-tetrahydrofolate + NADH + H(+) [RHEA:19821]
Member: formate--tetrahydrofolate ligase (EC 6.3.4.3). Genes: fhs (TY91_07870, A0A161XUJ2)
  (6S)-5,6,7,8-tetrahydrofolate + formate + ATP = (6R)-10-formyltetrahydrofolate + ADP + phosphate [RHEA:20221]
Member: methylenetetrahydrofolate dehydrogenase (NADP(+)) (EC 1.5.1.5); methenyltetrahydrofolate cyclohydrolase (EC 3.5.4.9). Genes: folD (TY91_09400, A0A166GS49)
  (6R)-5,10-methylene-5,6,7,8-tetrahydrofolate + NADP(+) = (6R)-5,10-methenyltetrahydrofolate + NADPH [RHEA:22812]
  (6R)-5,10-methenyltetrahydrofolate + H2O = (6R)-10-formyltetrahydrofolate + H(+) [RHEA:23700]
Member: methenyltetrahydrofolate cyclohydrolase (EC 3.5.4.9); methylenetetrahydrofolate dehydrogenase (NADP(+)) (EC 1.5.1.5). Genes: folD (TY91_08220, A0A161XU34)
  (6R)-5,10-methenyltetrahydrofolate + H2O = (6R)-10-formyltetrahydrofolate + H(+) [RHEA:23700]
  (6R)-5,10-methylene-5,6,7,8-tetrahydrofolate + NADP(+) = (6R)-5,10-methenyltetrahydrofolate + NADPH [RHEA:22812]

Pathway: tetrahydrofolate interconversion (one-carbon metabolism) in Secundilactobacillus collinoides.
